A KEGG organism pathway
Organism: Rhinolophus hipposideros (lesser horseshoe bat) (Eukaryotes > Animals > Mammals > Chiroptera)
Derived from the reference map by orthology, which does not show that the pathway is active here.
Only part of this genome's gene assignments is listed here.

## Interactions and regulation (reference wiring, genes placed by orthology)
- ELF4/ELF1/ELF2 induces expression of CASP7.
- EIF2AK3 activates ATF4.
- ATF4 inhibits and represses expression of XIAP.
- XIAP inhibits CASP7.
- HTRA2 inhibits XIAP.
- CASP8 activates CASP7.
- The complex of SAV1 + LATS1/LATS2 inhibits and represses expression of XIAP.
- MAP3K5 indirectly activates MAPK9/MAPK10/MAPK8.
- ATR activates TP63.
- MAP2K7 activates MAPK9/MAPK10/MAPK8 by phosphorylation.

## Genes
- APAF1 (308501629): apoptotic protease-activating factor [K02084]
- EGFR (308510177): epidermal growth factor receptor [K04361; EC 2.7.10.1]
- MAPK1 (308492400): mitogen-activated protein kinase 1/3 [K04371; EC 2.7.11.24]
- MAPK3 (308493891): mitogen-activated protein kinase 1/3 [K04371; EC 2.7.11.24]
- ATF4 (308501708): cyclic AMP-dependent transcription factor ATF-4 [K04374]
- CASP7 (308508503): caspase 7 [K04397; EC 3.4.22.60]
- CASP8 (308498653): caspase 8 [K04398; EC 3.4.22.61]
- TAB2 (308496290): TAK1-binding protein 2 [K04404]
- MAP3K5 (308496072): mitogen-activated protein kinase kinase kinase 5 [K04426; EC 2.7.11.25]
- MAP2K7 (308508808): mitogen-activated protein kinase kinase 7 [K04431; EC 2.7.12.2]
- MAPK9 (308491899): mitogen-activated protein kinase 8/9/10 (c-Jun N-terminal kinase) [K04440; EC 2.7.11.24]
- MAPK10 (308493796): mitogen-activated protein kinase 8/9/10 (c-Jun N-terminal kinase) [K04440; EC 2.7.11.24]
- MAPK8 (308508380): mitogen-activated protein kinase 8/9/10 (c-Jun N-terminal kinase) [K04440; EC 2.7.11.24]
- XIAP (308495458): E3 ubiquitin-protein ligase XIAP [K04725; EC 2.3.2.27]
- AIFM1 (308494687): apoptosis-inducing factor 1 [K04727; EC 1.-.-.-]
- ATR (308509561): serine/threonine-protein kinase ATR [K06640; EC 2.7.11.1]
- RHOT1 (308488872): mitochondrial Rho GTPase 1 [K07870; EC 3.6.5.-]
- HTRA2 (308505521): HtrA serine peptidase 2 [K08669; EC 3.4.21.108]
- LOC308491700 (308491700): cytochrome c [K08738]
- LOC308507958 (308507958): cytochrome c [K08738]
- CYCS (308510607): cytochrome c [K08738]
- LATS1 (308490020): serine/threonine-protein kinase LATS1/2 [K08791; EC 2.7.11.1]
- LATS2 (308496416): serine/threonine-protein kinase LATS1/2 [K08791; EC 2.7.11.1]
- EIF2AK3 (308506334): eukaryotic translation initiation factor 2-alpha kinase 3 [K08860; EC 2.7.11.1]
- ELF4 (308495364): E74-like factor 1/2/4 [K09428]
- ELF1 (308496970): E74-like factor 1/2/4 [K09428]
- ELF2 (308509506): E74-like factor 1/2/4 [K09428]
- TP63 (308508514): tumor protein p63 [K10149]
- BIRC6 (308506250): baculoviral IAP repeat-containing protein 6 (apollon) [K10586; EC 2.3.2.23]
- SAV1 (308498318): scaffold protein salvador [K16686]

This pathway is Apoptosis - fly - Rhinolophus hipposideros (lesser horseshoe bat).
KEGG pathway rhii04214
Class: Cellular Processes > Cell growth and death
